Clhc1
Organism: Mus musculus (translated from human by orthology)
Evidence: text mining, prediction, high-throughput screens or automatic expansion of pathway diagrams; not curated as such by hand
Identifier: B7ZMV8

Text-mined or predicted regulation:
1. Transcription factors without a cited paper, each regulates transcription of Clhc1: Brf2 [ReMap, DoRothEA confidence D]; Ctcf, Egr1, Esr1, Ets1, Foxa1, Gata2, Gata3, Hnf4a, Mitf, Spi1, Stat1, Tfap2c [PAZAR, DoRothEA confidence D]